Borreliella sinica CMN3

Carbohydrate-active enzymes of this genome, by CAZy family (locus or protein name [GenBank protein]).
Taxonomy ID: 87162
Lineage: cellular organisms; Bacteria; Pseudomonadati; Spirochaetota; Spirochaetia; Spirochaetales; Borreliaceae; Borreliella
Glycoside Hydrolases (GH) in 7 proteins; GlycosylTransferases (GT) in 7 proteins; Carbohydrate Esterases (CE) in 1 proteins; Carbohydrate-Binding Modules (CBM) in 3 proteins

GH3
  QIA41_01155 [WPM05717.1]
  QIA41_04260 [WPM06280.1]
GH23
  QIA41_02990 [WPM06305.1]
GH63
  QIA41_02405 [WPM05934.1]
GH77
  QIA41_03470 (MalQ) [WPM06130.1]
GH170
  QIA41_04305 [WPM06328.1]
GHnc
  QIA41_01640 [WPM05803.1]
GT2
  QIA41_03330 [WPM06103.1]
  QIA41_01420 [WPM05762.1]
GT4
  QIA41_02015 [WPM05869.1]
GT28
  QIA41_00400 (MurG) [WPM05581.1]
GT51
  QIA41_00575 [WPM05612.1]
GT119
  QIA41_00640 (RodA) [WPM05624.1]
  QIA41_02775 (FtsW) [WPM06303.1]
CE9
  QIA41_03545 (NagA) [WPM06144.1]
CBM50
  QIA41_00425 [WPM05586.1]
CBM50+CBM50
  QIA41_02975 [WPM06041.1]
CBM50+CBM50+CBM50+CBM50+CBM50
  QIA41_01125 [WPM05712.1]